# Cell cycle organisation > DNA replication > preinitiation > chromatin stabilizing factor (TSK)

Organism: Lactuca sativa
Source: MapMan bin assignment (PLAZA 5.0)

Genes assigned to this bin (1):
- Lsat_1_v5_gn_1_117161

Identifier: 13.2.1.7
Parent bin: Cell cycle organisation > DNA replication > preinitiation
